# Phytohormone action > strigolactone

Organism: Beta vulgaris
Source: MapMan bin assignment (PLAZA 5.0)

Phytohormone action > strigolactone > biosynthesis (4):
EL10Ac1g00808, EL10Ac3g06911, EL10Ac2g03833, EL10Ac2g04019

Phytohormone action > strigolactone > perception and signal transduction (9):
EL10Ac8g18533, EL10Ac9g20949, EL10Ac5g11894, EL10Ac7g16806, EL10Ac7g16181, EL10Ac2g04840, EL10Ac8g18253, EL10Ac4g08705, EL10Ac1g02387

Identifier: 11.9
Parent bin: Phytohormone action
Child terms with annotated genes: Phytohormone action > strigolactone > biosynthesis (4); Phytohormone action > strigolactone > perception and signal transduction (9)
